Organism: Parazoarcus communis. Proteins placed by automatic annotation (unreviewed entries).

Other members. Genes: acpP (CEW83_04135, A0A2U8GWX7)

Pathway: KDO(2)-lipid A biosynthesis (glycolipid biosynthesis) in Parazoarcus communis.
